Organism: Dioscorea dumetorum
Source: MapMan bin assignment (PLAZA 5.0)

Genes assigned to this bin (2):
- DDU277G0009
- DDU445G0121

MapMan bin: DNA damage response > homologous recombination repair (HR) > single-strand annealing (SSA) pathway > protein factor (XRCC2)
Identifier: 14.3.8.3
Parent bin: DNA damage response > homologous recombination repair (HR) > single-strand annealing (SSA) pathway
